Organism: Tripterygium wilfordii
Source: MapMan bin assignment (PLAZA 5.0)

Genes assigned to this bin (2):
- TWI75G1612
- TWI79G1491

MapMan bin: Cell cycle organisation > cell cycle control > regulation > MuvB/DREAM regulatory complexes > component LIN52-like
Identifier: 13.1.2.1.2
Parent bin: Cell cycle organisation > cell cycle control > regulation > MuvB/DREAM regulatory complexes
